Organism: Aspergillus candidus. Proteins placed by automatic annotation (unreviewed entries).

Other members. Genes: BDW47DRAFT_65553 (A0A2I2FKQ9)

Pathway: L-alanine degradation via transaminase pathway (amino-acid degradation) in Aspergillus candidus.
